Path2Models BMID000000141714: Linoleic acid metabolism
Organism: Anoxybacillus flavithermus (strain DSM 21510 / WK1)
1 reaction and 1 gene.
The model assigns no subsystems; reactions are grouped by the KEGG pathway of their KEGG reaction, so a group may be only a fragment of its pathway. Arrows are two-way because the pipeline did not curate directions.

1. Linoleoyl-CoA,hydrogen-donor:oxygen oxidoreductase, EC 1.14.19.-, 1.14.19.3
   2 H2O + gamma-linolenate + an oxidized electron acceptor <-> AH2 + linoleate + dioxygen  (intracellular)
   Genes: MetaCyc_GHEO_483_MONOMER
   KEGG R07063